Organism: Lactococcus garvieae Lg2. Proteins placed by automatic annotation (unreviewed entries).

Sub-pathway: L-cysteine from L-serine
Step 1 of 2: serine O-acetyltransferase (EC 2.3.1.30). Genes: LCGL_1619 (F9VFH8)
  L-serine + acetyl-CoA = O-acetyl-L-serine + CoA [RHEA:24560]
Step 2 of 2: cysteine synthase (EC 2.5.1.47). Genes: LCGL_0329 (F9VBT8)
  O-acetyl-L-serine + hydrogen sulfide = L-cysteine + acetate [RHEA:14829]

Pathway: L-cysteine biosynthesis (amino-acid biosynthesis) in Lactococcus garvieae Lg2.
